16bestgem Ectocarpus crouaniorum 2c MALE: fatty acid beta-oxidation I
Organism: Ectocarpus crouaniorum
6 reactions and 33 genes.

1. 2,3,4-saturated fatty acyl-CoA synthetase (ACYLCOASYN-RXN)
   a 2,3,4-saturated fatty acid + coenzyme A + ATP → a 2,3,4-saturated fatty acyl CoA + diphosphate + AMP  (cytosol)
   Genes: (E_crouaniorum_2c_M_contig17_3691_1 and E_crouaniorum_2c_M_contig17_3688_1) or (E_crouaniorum_2c_M_contig1_872_1) or (E_crouaniorum_2c_M_contig42_12578_1) or (E_crouaniorum_2c_M_contig17_3691_1) or (E_crouaniorum_2c_M_contig17_3688_1) or (E_crouaniorum_2c_M_contig78_16745_1) or (E_crouaniorum_2c_M_contig11_1409_1)

2. acyl CoA dehydrogenase (ACYLCOADEHYDROG-RXN)
   a 2,3,4-saturated fatty acyl CoA + an oxidized electron-transfer flavoprotein + H+ → a (2E)-2-enoyl-CoA + a reduced electron-transfer flavoprotein  (cytosol)
   Genes: (E_crouaniorum_2c_M_contig17_3707_1) or (E_crouaniorum_2c_M_contig6_15600_1) or (E_crouaniorum_2c_M_contig9_17676_1) or (E_crouaniorum_2c_M_contig35_10737_1)

3. Acetylene-allene isomerase (ENOYL-COA-DELTA-ISOM-RXN)
   a (3Z)-alk-3-enoyl-CoA ⇌ a (2E)-2-enoyl-CoA  (cytosol)
   Genes: (E_crouaniorum_2c_M_contig31_9616_1) or (E_crouaniorum_2c_M_contig2_5133_1) or (E_crouaniorum_2c_M_contig9_17650_1)

4. enoyl-CoA hydratase (ENOYL-COA-HYDRAT-RXN)
   a (2E)-2-enoyl-CoA + H2O → a 2,3,4-saturated (3S)-3-hydroxyacyl-CoA  (cytosol)
   Genes: (E_crouaniorum_2c_M_contig2_5133_1) or (E_crouaniorum_2c_M_contig22_6655_1) or (E_crouaniorum_2c_M_contig6_15297_1) or (E_crouaniorum_2c_M_contig6_15525_1) or (E_crouaniorum_2c_M_contig18_4223_1) or (E_crouaniorum_2c_M_contig7_16174_1) or (E_crouaniorum_2c_M_contig7_16424_1) or (E_crouaniorum_2c_M_contig9_17650_1) or (E_crouaniorum_2c_M_contig3_9127_1) or (E_crouaniorum_2c_M_contig2_5328_1) or (E_crouaniorum_2c_M_contig7_16174_1 and E_crouaniorum_2c_M_contig6_15525_1) or (E_crouaniorum_2c_M_contig12_1928_1) or (E_crouaniorum_2c_M_contig9_17395_1)

5. 3-hydroxyacyl-CoA dehydrogenase (OHACYL-COA-DEHYDROG-RXN)
   a 2,3,4-saturated (3S)-3-hydroxyacyl-CoA + NAD+ → a 2,3,4-saturated 3-oxoacyl-CoA + NADH + H+  (cytosol)
   Genes: (E_crouaniorum_2c_M_contig24_7413_1) or (E_crouaniorum_2c_M_contig6_15297_1) or (E_crouaniorum_2c_M_contig33_10093_1 and E_crouaniorum_2c_M_contig12_1863_1) or (E_crouaniorum_2c_M_contig22_6655_1) or (E_crouaniorum_2c_M_contig22_6708_1) or (E_crouaniorum_2c_M_contig9_17650_1) or (E_crouaniorum_2c_M_contig7_16424_1) or (E_crouaniorum_2c_M_contig45_13059_1) or (E_crouaniorum_2c_M_contig23_7087_1) or (E_crouaniorum_2c_M_contig7_16356_1)

6. acetyl-CoA C-acyltransferase (KETOACYLCOATHIOL-RXN)
   a 2,3,4-saturated 3-oxoacyl-CoA + coenzyme A → a 2,3,4-saturated fatty acyl CoA + acetyl-CoA  (cytosol)
   Genes: (E_crouaniorum_2c_M_contig35_10744_1) or (E_crouaniorum_2c_M_contig22_6655_1) or (E_crouaniorum_2c_M_contig6_15297_1) or (E_crouaniorum_2c_M_contig25_7518_1) or (E_crouaniorum_2c_M_contig37_11113_1) or (E_crouaniorum_2c_M_contig45_13059_1)

Genes: E_crouaniorum_2c_M_contig17_3707_1, E_crouaniorum_2c_M_contig6_15600_1, E_crouaniorum_2c_M_contig9_17676_1, E_crouaniorum_2c_M_contig35_10737_1, E_crouaniorum_2c_M_contig17_3691_1, E_crouaniorum_2c_M_contig17_3688_1, E_crouaniorum_2c_M_contig1_872_1, E_crouaniorum_2c_M_contig42_12578_1, E_crouaniorum_2c_M_contig78_16745_1, E_crouaniorum_2c_M_contig11_1409_1, E_crouaniorum_2c_M_contig31_9616_1, E_crouaniorum_2c_M_contig2_5133_1, E_crouaniorum_2c_M_contig9_17650_1, E_crouaniorum_2c_M_contig22_6655_1, E_crouaniorum_2c_M_contig6_15297_1, E_crouaniorum_2c_M_contig6_15525_1, E_crouaniorum_2c_M_contig18_4223_1, E_crouaniorum_2c_M_contig7_16174_1, E_crouaniorum_2c_M_contig7_16424_1, E_crouaniorum_2c_M_contig3_9127_1, E_crouaniorum_2c_M_contig2_5328_1, E_crouaniorum_2c_M_contig12_1928_1, E_crouaniorum_2c_M_contig9_17395_1, E_crouaniorum_2c_M_contig35_10744_1, E_crouaniorum_2c_M_contig25_7518_1, E_crouaniorum_2c_M_contig37_11113_1, E_crouaniorum_2c_M_contig45_13059_1, E_crouaniorum_2c_M_contig24_7413_1, E_crouaniorum_2c_M_contig33_10093_1, E_crouaniorum_2c_M_contig12_1863_1, E_crouaniorum_2c_M_contig22_6708_1, E_crouaniorum_2c_M_contig23_7087_1, E_crouaniorum_2c_M_contig7_16356_1